Organism: Hordeum vulgare subsp. vulgare. Proteins placed by automatic annotation (unreviewed entries).

Sub-pathway: L-methionine from S-methyl-5-thio-alpha-D-ribose 1-phosphate
Step 1 of 6: S-methyl-5-thioribose-1-phosphate isomerase (EC 5.3.1.23). Genes: F2CTT6
  5-(methylsulfanyl)-alpha-D-ribose 1-phosphate = 5-(methylsulfanyl)-D-ribulose 1-phosphate [RHEA:19989]
Step 3 of 6: acireductone synthase (EC 3.1.3.77); methylthioribulose 1-phosphate dehydratase (EC 4.2.1.109). Genes: F2CUI9, LOC123452241 (A0A8I6YE65)
  5-methylsulfanyl-2,3-dioxopentyl phosphate + H2O = 1,2-dihydroxy-5-(methylsulfanyl)pent-1-en-3-one + phosphate [RHEA:21700]
  5-(methylsulfanyl)-D-ribulose 1-phosphate = 5-methylsulfanyl-2,3-dioxopentyl phosphate + H2O [RHEA:15549]
Step 5 of 6: acireductone dioxygenase (Ni(2+)-requiring) (EC 1.13.11.53); acireductone dioxygenase (Fe(2+)-requiring) (EC 1.13.11.54). Genes: LOC123449326 (A0A8I6WXL0)
  1,2-dihydroxy-5-(methylsulfanyl)pent-1-en-3-one + O2 = 3-(methylsulfanyl)propanoate + CO + formate + 2 H(+) [RHEA:14161]
  1,2-dihydroxy-5-(methylsulfanyl)pent-1-en-3-one + O2 = 4-methylsulfanyl-2-oxobutanoate + formate + 2 H(+) [RHEA:24504]
Step 5 of 6: acireductone dioxygenase (Fe(2+)-requiring) (EC 1.13.11.54); acireductone dioxygenase (Ni(2+)-requiring) (EC 1.13.11.53). Genes: F2E396
  1,2-dihydroxy-5-(methylsulfanyl)pent-1-en-3-one + O2 = 4-methylsulfanyl-2-oxobutanoate + formate + 2 H(+) [RHEA:24504]
  1,2-dihydroxy-5-(methylsulfanyl)pent-1-en-3-one + O2 = 3-(methylsulfanyl)propanoate + CO + formate + 2 H(+) [RHEA:14161]

Not placed at a step:
Other members. Genes: LOC123449509 (A0A8I6XT72), LOC123447876 (A0A8I6Y5E2)

Pathway: L-methionine biosynthesis via salvage pathway (amino-acid biosynthesis) in Hordeum vulgare subsp. vulgare.
